Lipopolysaccharide biosynthesis - Mesorhizobium australicum
KEGG pathway mam00540
Organism: Mesorhizobium australicum (Prokaryotes > Bacteria > Alphaproteobacteria > Mesorhizobium)
Derived from the reference map by orthology, which does not show that the pathway is active here.
Class: Metabolism > Glycan biosynthesis and metabolism

Lipopolysaccharide (LPS) is the major component of the outer membrane of Gram-negative bacteria consisting of three domains: a hydrophobic anchor called lipid A, a non-repeating core oligosaccharide (OS) and a repetitive glycan polymer called O-antigen or O-polysaccharide (O-PS). The enzymes for the biosynthesis of lipid A are well conserved among Gram-negative bacterial species. The core OS connecting lipid A with O-antigen is divided into inner and outer parts. Five core types, K-12 and R1-R4, are identified in Escherichia coli, with the common inner part composed of Kdo (ketodeoxyoctulosonic acid) and Hep (heptose) residues and the outer part made of various sugar residues. O-antigen is the most variable part used for serotyping of pathogenic Escherichia coli, where about 170 types are known. All three domains are involved in toxicity, pathogenicity, antimicrobial resistance and other activities.

[KDO2-lipid A biosynthesis, Raetz pathway, LpxL-LpxM type (module M00060, partly present)]
Step 1: UDP-N-acetyl-alpha-D-glucosamine => UDP-3-O-(3-hydroxytetradecanoyl)-N-acetylglucosamine. (3R)-3-Hydroxytetradecanoyl-[acyl-carrier protein] + UDP-N-acetyl-alpha-D-glucosamine <=> Acyl-carrier protein + UDP-3-O-(3-hydroxytetradecanoyl)-N-acetylglucosamine (R04567, EC 2.3.1.129). Catalysed by UDP-N-acetylglucosamine acyltransferase: Mesau_04030.
Step 2: UDP-3-O-(3-hydroxytetradecanoyl)-N-acetylglucosamine => UDP-3-O-(3-hydroxytetradecanoyl)-D-glucosamine. UDP-3-O-(3-hydroxytetradecanoyl)-N-acetylglucosamine + H2O <=> UDP-3-O-(3-hydroxytetradecanoyl)-D-glucosamine + Acetate (R04587, EC 3.5.1.108). Catalysed by UDP-3-O-[3-hydroxymyristoyl] N-acetylglucosamine deacetylase: Mesau_03428.
Step 3: UDP-3-O-(3-hydroxytetradecanoyl)-D-glucosamine => UDP-2,3-bis(3-hydroxytetradecanoyl)glucosamine. UDP-3-O-(3-hydroxytetradecanoyl)-D-glucosamine + (3R)-3-Hydroxytetradecanoyl-[acyl-carrier protein] <=> UDP-2,3-bis(3-hydroxytetradecanoyl)glucosamine + Acyl-carrier protein (R04550, EC 2.3.1.191). Catalysed by UDP-3-O-[3-hydroxymyristoyl] glucosamine N-acyltransferase: Mesau_04028.
Step 4: UDP-2,3-bis(3-hydroxytetradecanoyl)glucosamine => Lipid X. UDP-2,3-bis(3-hydroxytetradecanoyl)glucosamine + H2O <=> UMP + Lipid X (R04549, EC 3.6.1.54). Catalysed by UDP-2,3-diacylglucosamine hydrolase: Mesau_04031.
Step 5: UDP-2,3-bis(3-hydroxytetradecanoyl)glucosamine + Lipid X => Lipid A disaccharide. UDP-2,3-bis(3-hydroxytetradecanoyl)glucosamine + Lipid X <=> UDP + Lipid A disaccharide (R04606, EC 2.4.1.182). Catalysed by lipid-A-disaccharide synthase: Mesau_04032.
Step 6: Lipid A disaccharide => 2,3,2'3'-Tetrakis(3-hydroxytetradecanoyl)-D-glucosaminyl-1,6-beta-D-glucosamine 1,4'-bisphosphate. ATP + Lipid A disaccharide <=> ADP + 2,3,2'3'-Tetrakis(3-hydroxytetradecanoyl)-D-glucosaminyl-1,6-beta-D-glucosamine 1,4'-bisphosphate (R04657, EC 2.7.1.130). Catalysed by tetraacyldisaccharide 4'-kinase: Mesau_04635.
Step 7: 2,3,2'3'-Tetrakis(3-hydroxytetradecanoyl)-D-glucosaminyl-1,6-beta-D-glucosamine 1,4'-bisphosphate => 3-Deoxy-D-manno-octulosonyl-lipid IV(A). 2,3,2'3'-Tetrakis(3-hydroxytetradecanoyl)-D-glucosaminyl-1,6-beta-D-glucosamine 1,4'-bisphosphate + CMP-3-deoxy-D-manno-octulosonate <=> 3-Deoxy-D-manno-octulosonyl-lipid IV(A) + CMP (R04658, EC 2.4.99.12). Catalysed by 3-deoxy-D-manno-octulosonic-acid transferase: Mesau_04636.
Step 8: 3-Deoxy-D-manno-octulosonyl-lipid IV(A) => KDO2-lipid IVA. 3-Deoxy-D-manno-octulosonyl-lipid IV(A) + CMP-3-deoxy-D-manno-octulosonate <=> KDO2-lipid IVA + CMP (R05074, EC 2.4.99.13). Catalysed by 3-deoxy-D-manno-octulosonic-acid transferase: Mesau_04636.
Step 9: KDO2-lipid IVA => Lauroyl-KDO2-lipid IV(A). Dodecanoyl-[acyl-carrier protein] + KDO2-lipid IVA <=> Lauroyl-KDO2-lipid IV(A) + Acyl-carrier protein (R05146, EC 2.3.1.241). Catalysed by Kdo2-lipid IVA lauroyltransferase/acyltransferase: Mesau_03686.
Step 10: Lauroyl-KDO2-lipid IV(A) => KDO2-lipid A. Reaction R05075. No gene is listed for this step.

[Further reactions]
- D-Arabinose 5-phosphate => 3-Deoxy-D-manno-octulosonate 8-phosphate. 3-Deoxy-D-manno-octulosonate 8-phosphate + Orthophosphate <=> Phosphoenolpyruvate + D-Arabinose 5-phosphate + H2O (R03254, EC 2.5.1.55). Catalysed by 2-dehydro-3-deoxyphosphooctonate aldolase (KDO 8-P synthase): Mesau_04186.
- 3-Deoxy-D-manno-octulosonate => CMP-3-deoxy-D-manno-octulosonate. CTP + 3-Deoxy-D-manno-octulosonate <=> Diphosphate + CMP-3-deoxy-D-manno-octulosonate (R03351, EC 2.7.7.38). Catalysed by 3-deoxy-manno-octulosonate cytidylyltransferase (CMP-KDO synthetase): Mesau_00066.
- Sedoheptulose 7-phosphate <=> D-glycero-beta-D-manno-Heptose 7-phosphate (R05645, EC 5.3.1.28). Catalysed by D-sedoheptulose 7-phosphate isomerase: Mesau_02277.
- D-glycero-beta-D-manno-Heptose 7-phosphate => D-glycero-beta-D-manno-Heptose 1,7-bisphosphate. ATP + D-glycero-beta-D-manno-Heptose 7-phosphate <=> ADP + D-glycero-beta-D-manno-Heptose 1,7-bisphosphate (R05646, EC 2.7.1.167). Catalysed by D-beta-D-heptose 7-phosphate kinase / D-beta-D-heptose 1-phosphate adenosyltransferase: Mesau_02276.
- D-glycero-beta-D-manno-Heptose 1,7-bisphosphate => D-glycero-beta-D-manno-Heptose 1-phosphate. D-glycero-beta-D-manno-Heptose 1,7-bisphosphate + H2O <=> D-glycero-beta-D-manno-Heptose 1-phosphate + Orthophosphate (R05647, EC 3.1.3.82). Catalysed by D-glycero-D-manno-heptose 1,7-bisphosphate phosphatase: Mesau_02278.
- D-glycero-beta-D-manno-Heptose 1-phosphate => ADP-D-glycero-beta-D-manno-heptose. ATP + D-glycero-beta-D-manno-Heptose 1-phosphate <=> Diphosphate + ADP-D-glycero-beta-D-manno-heptose (R05644, EC 2.7.7.70). Catalysed by D-beta-D-heptose 7-phosphate kinase / D-beta-D-heptose 1-phosphate adenosyltransferase: Mesau_02276.
- ADP-D-glycero-beta-D-manno-heptose <=> ADP-L-glycero-beta-D-manno-heptose (R05176, EC 5.1.3.20). Catalysed by ADP-L-glycero-D-manno-heptose 6-epimerase: Mesau_02272.
- Sedoheptulose 7-phosphate <=> D-glycero-alpha-D-manno-Heptose 7-phosphate (R09769, EC 5.3.1.28). Catalysed by D-sedoheptulose 7-phosphate isomerase: Mesau_02277.
- D-glycero-alpha-D-manno-Heptose 1,7-bisphosphate => D-glycero-alpha-D-manno-Heptose 1-phosphate. D-glycero-alpha-D-manno-Heptose 1,7-bisphosphate + H2O <=> D-glycero-alpha-D-manno-Heptose 1-phosphate + Orthophosphate (R09771, EC 3.1.3.83). Catalysed by D-glycero-D-manno-heptose 1,7-bisphosphate phosphatase: Mesau_02278.
- Octadecanoyl-[acyl-carrier protein] + H. pylori KDO2-lipid IVA <=> Stearoyl-KDO2-lipid IVA + Acyl-carrier protein (R12193, EC 2.3.1.-). Catalysed by Kdo2-lipid IVA lauroyltransferase/acyltransferase: Mesau_03686.
- D-Arabinose 5-phosphate <=> D-Ribulose 5-phosphate (R01530, EC 5.3.1.13). Catalysed by arabinose-5-phosphate isomerase: Mesau_01942.
- 3-Deoxy-D-manno-octulosonyl-lipid IV(A) + CMP-3-deoxy-D-manno-octulosonate <=> Di[3-deoxy-D-manno-octulosonyl]-lipid IV(A) + CMP (R06285, EC 2.4.99.13). Catalysed by 3-deoxy-D-manno-octulosonic-acid transferase: Mesau_04636.

[Other genes on the map]
- Mesau_02270: lipopolysaccharide heptosyltransferase I [K02841; EC 2.4.99.23]
- Mesau_02271: lipopolysaccharide heptosyltransferase II [K02843; EC 2.4.99.24]
- Mesau_00659: ADP-heptose:LPS heptosyltransferase [K02849; EC 2.4.99.25]
- Mesau_05066: ADP-heptose:LPS heptosyltransferase [K02849; EC 2.4.99.25]
- Mesau_02810: lipid A core-O-antigen ligase-like enyme [K02847; EC 2.4.99.26]
- Mesau_05016: lipid A core-O-antigen ligase-like enyme [K02847; EC 2.4.99.26]

[Compounds on the reference map, across all species]
UDP-N-acetyl-alpha-D-glucosamine; D-Ribulose 5-phosphate; Acyl-carrier protein; D-Arabinose 5-phosphate; 3-Deoxy-D-manno-octulosonate; Octadecanoyl-[acyl-carrier protein]; CMP-3-deoxy-D-manno-octulosonate; 3-Deoxy-D-manno-octulosonate 8-phosphate; UDP-2,3-bis(3-hydroxytetradecanoyl)glucosamine; UDP-3-O-(3-hydroxytetradecanoyl)-N-acetylglucosamine; Lipid X; 2,3,2'3'-Tetrakis(3-hydroxytetradecanoyl)-D-glucosaminyl-1,6-beta-D-glucosamine 1,4'-bisphosphate; Lipid A disaccharide; Dodecanoyl-[acyl-carrier protein]; Sedoheptulose 7-phosphate; Tetradecanoyl-[acp]; UDP-3-O-(3-hydroxytetradecanoyl)-D-glucosamine; 3-Deoxy-D-manno-octulosonyl-lipid IV(A); KDO2-lipid IVA; KDO2-lipid A; Lauroyl-KDO2-lipid IV(A); ADP-D-glycero-beta-D-manno-heptose; ADP-L-glycero-beta-D-manno-heptose; D-glycero-beta-D-manno-Heptose 7-phosphate; D-glycero-beta-D-manno-Heptose 1-phosphate; D-glycero-beta-D-manno-Heptose 1,7-bisphosphate; 4-O-Phospho-alpha-Kdo-(2->6)-lipid IVA; D-glycero-alpha-D-manno-Heptose 7-phosphate; D-glycero-alpha-D-manno-Heptose 1,7-bisphosphate; D-glycero-alpha-D-manno-Heptose 1-phosphate; GDP-D-glycero-alpha-D-manno-heptose; Lipid IIA; alpha-Kdo-(2->4)-alpha-Kdo-(2->6)-[4-P-L-Ara4N]-lipid A; (9Z)-Hexadec-9-enoyl-KDO2-lipid IV(A); KDO2-lipid A 1-diphosphate; PEtN-KDO2-lipid A; KDO2-lipid A 1-(2-aminoethyl diphosphate); KDO2-lipid A 1,4'-bis(2-aminoethyl diphosphate); Lipid IVB; Deacyl-lipid IVB; Deacyl-lipid IVA; H. pylori KDO2-lipid A; Palmitoleoyl-myristoyl-KDO2-lipid A; 3'-O-Deacylated KDO2-lipid A; C16-KDO2-lipid A; 1-Dephospho-KDO2-lipid A; 1-PEtN-KDO2-lipid A; 1-PEtN-KDO-lipid A; 4'-Dephosphorylated 1-PEtN-KDO-lipid A; H. pylori KDO-lipid A; Stearoyl-KDO2-lipid IVA; Lipid IIB; (S)-2-Hydroxymyristate-modified lipid A; H. pylori KDO2-lipid IVA

[Related pathways]
- Pentose phosphate pathway; Amino sugar and nucleotide sugar metabolism
